Pathway: prostanoid biosynthetic pathway
Species: Canis lupus familiaris
Database: Rat Genome Database Pathway Ontology annotations
Description: Those metabolic reactions involved in the synthesis of prostanoids, a class of eicosanoids that includes several families and which has important roles in the immune and vascular systems.
Identifier: PW:0001243
Parent terms: is a eicosanoid biosynthetic pathway; is a prostanoid metabolic pathway
Child terms with annotated genes: prostaglandin biosynthetic pathway (10); thromboxane biosynthetic pathway (1); prostacyclin biosynthetic pathway (1)
Evidence codes: ISO sequence orthology

Genes annotated directly (2):
- PTGS1 (prostaglandin-endoperoxide synthase 1): ISO PMID:22679221
- PTGS2 (prostaglandin-endoperoxide synthase 2): ISO PMID:22679221

Further genes annotated to more specific terms (12):
- AKR1A1 (aldo-keto reductase family 1 member A1)
- AKR1B1 (aldo-keto reductase family 1 member B)
- AKR1C3 (aldo-keto reductase family 1, member C3 (3-alpha hydroxysteroid dehydrogenase, type II))
- HPGDS (hematopoietic prostaglandin D synthase)
- LOC610164 (carbonyl reductase [NADPH] 1)
- PRXL2B (peroxiredoxin like 2B)
- PTGDS (prostaglandin D2 synthase)
- PTGES (prostaglandin E synthase)
- PTGES2 (prostaglandin E synthase 2)
- PTGES3 (prostaglandin E synthase 3)
- PTGIS (prostaglandin I2 synthase)
- TBXAS1 (thromboxane A synthase 1)
